Path2Models BMID000000141273: beta-Alanine metabolism
Organism: Brucella microti (strain CCM 4915)
15 reactions and 21 genes.
The model assigns no subsystems; reactions are grouped by the KEGG pathway of their KEGG reaction, so a group may be only a fragment of its pathway. Arrows are two-way because the pipeline did not curate directions.

- H2O + acryloyl-CoA(4-) <=> 3-hydroxypropanoyl-CoA(4-) in the intracellular. 3-Hydroxypropionyl-CoA hydro-lyase (EC 4.2.1.116, 4.2.1.17), encoded by BMI_I2205 or BMI_II787 or MetaCyc_GJUE_2201_MONOMER. KEGG R03045.
- H(+) + CoA + 3-hydroxypropanoate <=> 3-hydroxypropanoyl-CoA(4-) + H2O in the intracellular. R03158 (EC 3.1.2.4), encoded by MetaCyc_GJUE_754_MONOMER. KEGG R03158.
- H(+) + diphosphate(3-) + AMP + (R)-pantothenate <=> beta-alanine zwitterion + ATP + (R)-pantoate in the intracellular. (R)-Pantoate:beta-alanine ligase (AMP-forming) (EC 6.3.2.1), encoded by BMI_I335 or MetaCyc_GJUE_335_MONOMER. KEGG R02473.
- 2 H(+) + H2O + N-carbamoyl-beta-alaninate <=> CO(2) + beta-alanine zwitterion + NH4(+) in the intracellular. N-Carbamoyl-beta-alanine amidohydrolase (EC 3.5.1.6), encoded by BMI_I285. KEGG R00905.
- 3-oxopropanoate + L-alanine zwitterion <=> beta-alanine zwitterion + pyruvate in the intracellular. L-Alanine:3-oxopropanoate aminotransferase (EC 2.6.1.18), encoded by BMI_II920 or MetaCyc_GJUE_3122_MONOMER. KEGG R00907.
- H(+) + L-aspartate(1-) <=> CO(2) + beta-alanine zwitterion in the intracellular. L-aspartate 1-carboxy-lyase (beta-alanine-forming) (EC 4.1.1.11, 4.1.1.15), encoded by BMI_II334. KEGG R00489.
- H2O + 3-ammoniopropanal + NAD(+) <=> 2 H(+) + NADH(2-) + beta-alanine zwitterion in the intracellular. 3-aminopropanal:NAD+ oxidoreductase (EC 1.2.1.-, 1.2.1.19, 1.2.1.3, 1.2.1.5, 1.2.1.8), encoded by BMI_I206 or BMI_I213 or BMI_II1007 or BMI_II669 or BMI_II902. KEGG R00904.
- 3-oxopropanoate + L-glutamate <=> beta-alanine zwitterion + 2-oxoglutarate in the intracellular. beta-alanine:2-oxoglutarate aminotransferase (EC 2.6.1.19, 2.6.1.55), encoded by BMI_II920. KEGG R00908.
- H2O + 4-ammoniobutanal + NAD(+) <=> 2 H(+) + NADH(2-) + 4-aminobutanoate in the intracellular. 4-aminobutanal:NAD+ 1-oxidoreductase (EC 1.2.1.-, 1.2.1.19, 1.2.1.3), encoded by BMI_I206 or BMI_I213 or BMI_II1007 or BMI_II669 or BMI_II902. KEGG R02549.
- CoA + 3-oxopropanoate + NAD(+) <=> NADH(2-) + CO(2) + acetyl-CoA(4-) in the intracellular. 3-Oxopropanoate:NAD+ oxidoreductase (decarboxylating, CoA-acetylating) (EC 1.2.1.-, 1.2.1.18, 1.2.1.27), encoded by BMI_I1848 or MetaCyc_GJUE_1844_MONOMER. KEGG R00705.
- CO(2) + acetyl-CoA(4-) + NADPH <=> CoA + 3-oxopropanoate + NADP(+) in the intracellular. 3-Oxopropanoate:NADP+ oxidoreductase (decarboxylating, CoA-acetylating) (EC 1.2.1.-, 1.2.1.18), encoded by BMI_I1848. KEGG R00706.
- H(+) + NADH(2-) + 3-oxopropanoate <=> NAD(+) + 3-hydroxypropanoate in the intracellular. 3-hydroxypropanoate:NAD+ oxidoreductase (EC 1.1.1.59), encoded by MetaCyc_GJUE_3154_MONOMER. KEGG R01608.
- H(+) + NADH(2-) + uracil <=> 5,6-dihydrouracil + NAD(+) in the intracellular. 5,6-Dihydrouracil:NAD+ oxidoreductase (EC 1.3.1.1), encoded by MetaCyc_GJUE_288_MONOMER. KEGG R00977.
- H2O + 5,6-dihydrouracil <=> H(+) + N-carbamoyl-beta-alaninate in the intracellular. 5,6-Dihydrouracil amidohydrolase (EC 3.5.2.2), encoded by BMI_I284 or MetaCyc_GJUE_284_MONOMER. KEGG R02269.
- H(+) + uracil + NADPH <=> NADP(+) + 5,6-dihydrouracil in the intracellular. 5,6-Dihydrouracil:NADP+ oxidoreductase (EC 1.3.1.1, 1.3.1.2), encoded by MetaCyc_GJUE_288_MONOMER. KEGG R00978.

Genes: BMI_I284, MetaCyc_GJUE_284_MONOMER, BMI_I285, BMI_I206, BMI_I213, BMI_II1007, BMI_II669, BMI_II902, BMI_I2205, BMI_II787, MetaCyc_GJUE_2201_MONOMER, BMI_I1848, MetaCyc_GJUE_1844_MONOMER, BMI_II920, MetaCyc_GJUE_3122_MONOMER, BMI_I335, MetaCyc_GJUE_335_MONOMER, BMI_II334, MetaCyc_GJUE_3154_MONOMER, MetaCyc_GJUE_754_MONOMER, MetaCyc_GJUE_288_MONOMER